# Histidine metabolism - Nitratireductor thuwali
KEGG pathway ntu00340
Organism: Nitratireductor thuwali (Prokaryotes > Bacteria > Alphaproteobacteria > Nitratireductor)
Projected from a reference pathway through KEGG orthologs, so not all of it need apply to this organism.
Class: Metabolism > Amino acid metabolism

## Histidine biosynthesis, PRPP => histidine (module M00026, complete in this genome)
Step 1: 5-Phospho-alpha-D-ribose 1-diphosphate <=> 1-(5-Phospho-D-ribosyl)-ATP. 1-(5-Phospho-D-ribosyl)-ATP + Diphosphate <=> ATP + 5-Phospho-alpha-D-ribose 1-diphosphate (R01071, EC 2.4.2.17). Catalysed by ATP phosphoribosyltransferase: hisG (NTH_02994); ATP phosphoribosyltransferase regulatory subunit: hisZ (NTH_02995).
Step 2: 1-(5-Phospho-D-ribosyl)-ATP => Phosphoribosyl-AMP. 1-(5-Phospho-D-ribosyl)-ATP + H2O <=> Phosphoribosyl-AMP + Diphosphate (R04035, EC 3.6.1.31). Catalysed by phosphoribosyl-ATP pyrophosphohydrolase: hisE (NTH_02069).
Step 3: Phosphoribosyl-AMP => 5-(5-Phospho-D-ribosylaminoformimino)-1-(5-phosphoribosyl)-imidazole-4-carboxamide. Phosphoribosyl-AMP + H2O <=> 5-(5-Phospho-D-ribosylaminoformimino)-1-(5-phosphoribosyl)-imidazole-4-carboxamide (R04037, EC 3.5.4.19). Catalysed by phosphoribosyl-AMP cyclohydrolase: hisI (NTH_00313).
Step 4: 5-(5-Phospho-D-ribosylaminoformimino)-1-(5-phosphoribosyl)-imidazole-4-carboxamide <=> N-(5'-Phospho-D-1'-ribulosylformimino)-5-amino-1-(5''-phospho-D-ribosyl)-4-imidazolecarboxamide (R04640, EC 5.3.1.16). Catalysed by phosphoribosylformimino-5-aminoimidazole carboxamide ribotide isomerase: hisA (NTH_02067).
Step 5: N-(5'-Phospho-D-1'-ribulosylformimino)-5-amino-1-(5''-phospho-D-ribosyl)-4-imidazolecarboxamide => D-erythro-1-(Imidazol-4-yl)glycerol 3-phosphate. N-(5'-Phospho-D-1'-ribulosylformimino)-5-amino-1-(5''-phospho-D-ribosyl)-4-imidazolecarboxamide + L-Glutamine <=> D-erythro-1-(Imidazol-4-yl)glycerol 3-phosphate + 1-(5'-Phosphoribosyl)-5-amino-4-imidazolecarboxamide + L-Glutamate (R04558, EC 4.3.2.10). Catalysed by imidazole glycerol-phosphate synthase subunit HisF: hisF (NTH_02068); imidazole glycerol-phosphate synthase subunit HisH: hisH1 (NTH_02066).
Step 6: D-erythro-1-(Imidazol-4-yl)glycerol 3-phosphate => 3-(Imidazol-4-yl)-2-oxopropyl phosphate. D-erythro-1-(Imidazol-4-yl)glycerol 3-phosphate <=> 3-(Imidazol-4-yl)-2-oxopropyl phosphate + H2O (R03457, EC 4.2.1.19). Catalysed by imidazoleglycerol-phosphate dehydratase: hisB (NTH_02064).
Step 7: 3-(Imidazol-4-yl)-2-oxopropyl phosphate <=> L-Histidinol phosphate. L-Histidinol phosphate + 2-Oxoglutarate <=> 3-(Imidazol-4-yl)-2-oxopropyl phosphate + L-Glutamate (R03243, EC 2.6.1.9). Catalysed by histidinol-phosphate aminotransferase: hisC_1 (NTH_01643), hisC_2 (NTH_03464).
Step 8: L-Histidinol phosphate => L-Histidinol. L-Histidinol phosphate + H2O <=> L-Histidinol + Orthophosphate (R03013, EC 3.1.3.15). Catalysed by histidinol-phosphatase: hisN_1 (NTH_01342).
Step 9: L-Histidinol => L-Histidinal. L-Histidinol + NAD+ <=> L-Histidinal + NADH + H+ (R03012, EC 1.1.1.23). Catalysed by histidinol dehydrogenase: hisD (NTH_03574).
Step 10: L-Histidinal => L-Histidine. L-Histidinal + H2O + NAD+ <=> L-Histidine + NADH + H+ (R01163, EC 1.1.1.23). Catalysed by histidinol dehydrogenase: hisD.

## Histidine degradation, histidine => N-formiminoglutamate => glutamate (module M00045, complete in this genome)
Step 1: L-Histidine => Urocanate. L-Histidine <=> Urocanate + Ammonia (R01168, EC 4.3.1.3). Catalysed by histidine ammonia-lyase: hutH (NTH_02152).
Step 2: Urocanate => 4-Imidazolone-5-propanoate. 4-Imidazolone-5-propanoate <=> Urocanate + H2O (R02914, EC 4.2.1.49). Catalysed by urocanate hydratase: hutU (NTH_02154).
Step 3: 4-Imidazolone-5-propanoate => N-Formimino-L-glutamate. 4-Imidazolone-5-propanoate + H2O <=> N-Formimino-L-glutamate (R02288, EC 3.5.2.7). Catalysed by imidazolonepropionase: hutI (NTH_02151).
Step 4: N-Formimino-L-glutamate => N-Formyl-L-glutamate. N-Formimino-L-glutamate + H2O <=> N-Formyl-L-glutamate + Ammonia (R02286, EC 3.5.3.13). Catalysed by formimidoylglutamate deiminase: NTH_02150.
Step 5: N-Formyl-L-glutamate => L-Glutamate. N-Formyl-L-glutamate + H2O <=> Formate + L-Glutamate (R00525, EC 3.5.1.68). Catalysed by N-formylglutamate deformylase: NTH_02153.

## Further reactions
- L-Glutamate + L-Cysteine => gamma-L-Glutamyl-L-cysteine. ATP + L-Glutamate + L-Cysteine <=> ADP + Orthophosphate + gamma-L-Glutamyl-L-cysteine (R00894, EC 6.3.2.2). Catalysed by glutamate---cysteine ligase: egtA (NTH_02964).
- Imidazole-4-acetaldehyde => Imidazole-4-acetate. Imidazole-4-acetaldehyde + NAD+ + H2O <=> Imidazole-4-acetate + NADH + H+ (R04065, EC 1.2.1.3). Catalysed by aldehyde dehydrogenase (NAD+): betB_1 (NTH_02896), aldB (NTH_04160).
- N-Methylhistamine => Methylimidazole acetaldehyde. N-Methylhistamine + H2O + Oxygen <=> Methylimidazole acetaldehyde + Ammonia + Hydrogen peroxide (R04674, EC 1.4.3.4). Catalysed by monoamine oxidase: rebO (NTH_03037).

## Modules complete in this genome
- Histidine biosynthesis, PRPP => histidine (M00026)
- Histidine degradation, histidine => N-formiminoglutamate => glutamate (M00045)
